Heme O biosynthesis in Saliterribacillus persicus

Class: Porphyrin-containing compound metabolism. Proteins placed by automatic annotation (unreviewed entries).

Sub-pathway: heme O from protoheme
Step 1 of 1: heme o synthase (EC 2.5.1.141). Genes: ctaB (DFR57_106234, A0A368XSA0), ctaB (DFR57_10162, A0A368YG81)
  heme b + (2E,6E)-farnesyl diphosphate + H2O = Fe(II)-heme o + diphosphate [RHEA:28070]
